Organism: Triticum turgidum
Source: MapMan bin assignment (PLAZA 5.0)

Catalytic subunit REV3 (2):
TRITD2Av1G032630 TRITD2Bv1G041790

Processivity subunit REV7 (2):
TRITD7Av1G107410, TRITD7Bv1G080290

MapMan bin: DNA damage response > DNA repair polymerase activities > DNA polymerase zeta heterodimer
Identifier: 14.2.6
Parent bin: DNA damage response > DNA repair polymerase activities
Child terms with annotated genes: DNA damage response > DNA repair polymerase activities > DNA polymerase zeta heterodimer > catalytic subunit REV3 (2); DNA damage response > DNA repair polymerase activities > DNA polymerase zeta heterodimer > processivity subunit REV7 (2)
